Organism: Homo sapiens

Components:
- PLOD3 (Multifunctional procollagen lysine hydroxylase and glycosyltransferase LH3, UniProt O60568)
- COL4A2 (Collagen alpha-2(IV) chain, UniProt P08572)
- COL9A3 (Collagen alpha-3(IX) chain, UniProt Q14050)
- COL9A2 (Collagen alpha-2(IX) chain, UniProt Q14055)
- ODF2 (Outer dense fiber protein 2, UniProt Q5BJF6)
- COL13A1 (Collagen alpha-1(XIII) chain, UniProt Q5TAT6)
- COLGALT2 (Procollagen galactosyltransferase 2, UniProt Q8IYK4)
- DOK1 (Docking protein 1, UniProt Q99704)

hu.MAP: huMAP3_05924.1
Evidence: machine learning method evidence used in automatic assertion (ECO:0008004)

Complex: Predicted complex COL13A1-COL4A2-COL9A2-COL9A3 and others
Complex Portal accession: CPX-21060